A KEGG organism pathway
Organism: Citrobacter braakii (Prokaryotes > Bacteria > Enterobacteria > Citrobacter)
Genes are placed on KEGG's reference pathway by orthology. The organism may not use every step.

## Reaction sequence 1
Step 1: Sulfate <=> Adenylyl sulfate. ATP + Sulfate <=> Diphosphate + Adenylyl sulfate (R00529, EC 2.7.7.4). Catalysed by sulfate adenylyltransferase subunit 1: A6J81_22230; sulfate adenylyltransferase subunit 2: A6J81_22225.
Step 2: Adenylyl sulfate => 3'-Phosphoadenylyl sulfate. ATP + Adenylyl sulfate <=> ADP + 3'-Phosphoadenylyl sulfate (R00509, EC 2.7.1.25). Catalysed by adenylylsulfate kinase: cysC (A6J81_22235).
Step 3: 3'-Phosphoadenylyl sulfate => Sulfite. Thioredoxin + 3'-Phosphoadenylyl sulfate <=> Thioredoxin disulfide + Sulfite + Adenosine 3',5'-bisphosphate (R02021, EC 1.8.4.8). Catalysed by phosphoadenosine phosphosulfate reductase: A6J81_22215.
Step 4: Sulfite <=> Hydrogen sulfide. Hydrogen sulfide + 3 NADP+ + 3 H2O <=> Sulfite + 3 NADPH + 3 H+ (R00858, EC 1.8.1.2). Catalysed by sulfite reductase (NADPH) flavoprotein alpha-component: cysJ (A6J81_22200); sulfite reductase (NADPH) hemoprotein beta-component: A6J81_22205.

## Reaction sequence 2
Step 1: L-Serine => O-Acetyl-L-serine. L-Serine + Acetyl-CoA <=> O-Acetyl-L-serine + CoA (R00586, EC 2.3.1.30). Catalysed by serine O-acetyltransferase: A6J81_17905.
Step 2: O-Acetyl-L-serine + Hydrogen sulfide => L-Cysteine. O-Acetyl-L-serine + Hydrogen sulfide <=> L-Cysteine + Acetate (R00897, EC 2.5.1.47). Catalysed by cysteine synthase: cysK (A6J81_24250).

## Further reactions
3'-Phosphoadenylyl sulfate => Adenylyl sulfate. 3'-Phosphoadenylyl sulfate + H2O <=> Adenylyl sulfate + Orthophosphate (R00508, EC 3.1.3.7). Catalysed by 3'(2'), 5'-bisphosphate nucleotidase: A6J81_14425.
O-Succinyl-L-homoserine + Hydrogen sulfide => Succinate + L-Homocysteine. O-Succinyl-L-homoserine + Hydrogen sulfide <=> L-Homocysteine + Succinate (R01288, EC 2.5.1.48). Catalysed by cystathionine gamma-synthase: A6J81_16015.
Dimethyl sulfoxide => Dimethyl sulfide. Dimethyl sulfide + Menaquinone + H2O <=> Dimethyl sulfoxide + Menaquinol (R09501, EC 1.8.5.3). Catalysed by anaerobic dimethyl sulfoxide reductase subunit A: A6J81_08320; anaerobic dimethyl sulfoxide reductase subunit B: dmsB (A6J81_03905), dmsB (A6J81_08315); anaerobic dimethyl sulfoxide reductase subunit C: A6J81_08310.
Thiosulfate => Sulfite. Thiosulfate + Cyanide ion <=> Sulfite + Thiocyanate (R01931, EC 2.8.1.1). Catalysed by thiosulfate/3-mercaptopyruvate sulfurtransferase: A6J81_23750; thiosulfate sulfurtransferase: A6J81_18815; thiosulfate sulfurtransferase: A6J81_05090.
Thiosulfate <=> Hydrogen sulfide + Sulfite. Thiosulfate + Menaquinol <=> Sulfite + Hydrogen sulfide + Menaquinone (R10149, EC 1.8.5.5). Catalysed by thiosulfate reductase / polysulfide reductase chain A: A6J81_00990; thiosulfate reductase electron transport protein: phsB (A6J81_00995); thiosulfate reductase cytochrome b subunit: A6J81_01000, A6J81_03155.
Tetrathionate => Thiosulfate. Tetrathionate + 2 e- <=> 2 Thiosulfate (R10150). Catalysed by tetrathionate reductase subunit A: A6J81_03105; tetrathionate reductase subunit B: A6J81_03115; tetrathionate reductase subunit C: A6J81_03110.
Acrylic acid <=> Propanoate (R13556, EC 1.3.-.-). Catalysed by acrylate reductase flavoprotein subunit: A6J81_17205; acrylate reductase cytochrome subunit: A6J81_17210.
L-Homoserine => O-Succinyl-L-homoserine. Succinyl-CoA + L-Homoserine <=> CoA + O-Succinyl-L-homoserine (R01777, EC 2.3.1.46). Catalysed by homoserine O-succinyltransferase/O-acetyltransferase: A6J81_15625.
Taurine => Sulfite. Taurine + 2-Oxoglutarate + Oxygen <=> Sulfite + Aminoacetaldehyde + Succinate + CO2 (R05320, EC 1.14.11.17). Catalysed by taurine dioxygenase: A6J81_11410.
Alkanesulfonate => Sulfite. Alkanesulfonate + Reduced FMN + Oxygen <=> Aldehyde + FMN + Sulfite + H2O (R07210, EC 1.14.14.5). Catalysed by FMN reductase: A6J81_08080; alkanesulfonate monooxygenase: ssuD (A6J81_08090).
Methanesulfonic acid => Sulfite. Methanesulfonic acid + Reduced FMN + Oxygen <=> FMN + Sulfite + H2O + Formaldehyde (R10206, EC 1.14.14.34, 1.14.14.5). Catalysed by FMN reductase: A6J81_08080; alkanesulfonate monooxygenase: ssuD.

## Other genes on the map
A6J81_24190: sulfate ABC transporter substrate-binding protein [K02048]
A6J81_16145: sulfate ABC transporter substrate-binding protein [K23163]
A6J81_24195: sulfate/thiosulfate ABC transporter permease CysT [K02046]
cysW (A6J81_24200): sulfate ABC transporter permease subunit CysW [K02047]
A6J81_24205: sulfate/thiosulfate ABC transporter ATP-binding protein CysA [K02045; EC 7.3.2.3]
A6J81_11425: taurine ABC transporter substrate-binding protein [K15551]
A6J81_11415: taurine ABC transporter permease TauC [K15552]
A6J81_11420: taurine ABC transporter ATP-binding subunit [K10831; EC 7.6.2.7]
A6J81_08085: sulfonate ABC transporter substrate-binding protein [K15553]
A6J81_08095: aliphatic sulfonate ABC transporter permease SsuC [K15554]
A6J81_08100: aliphatic sulfonates ABC transporter ATP-binding protein [K15555; EC 7.6.2.14]

Name of this pathway: Sulfur metabolism - Citrobacter braakii
KEGG pathway cbra00920
Class: Metabolism > Energy metabolism

## Modules complete in this genome
Cysteine biosynthesis, serine => cysteine (M00021)
Assimilatory sulfate reduction, sulfate => H2S (M00176)
